AGORA2 Lysinibacillus sphaericus 2362: Glycerophospholipid metabolism (part 1 of 2)
Organism: Lysinibacillus sphaericus 2362
172 reactions and 26 genes.
Reactions are grouped by the subsystem they have in other AGORA2 strains.

- 14-methyl-hexa-decanoyl-ACP + CoA <-> acyl carrier protein + fa12coa,Anteiso-C17:0 CoA Anteisoheptadecanoyl-CoA in the cytoplasm. 14-methyl-hexa-decanoyl-ACP[acyl-carrier-protein] transferase (EC 2.3.1.180), encoded by Lysinibacillus_sphaericus_2362__.RAST.CDS.2027 or Lysinibacillus_sphaericus_2362__.RAST.CDS.2024 or Lysinibacillus_sphaericus_2362__.RAST.CDS.257.
- 2-methylbutanoyl-CoA(4-) + acyl carrier protein <-> 2-methylbutanoyl-ACP,2-methylbutyryl-ACP + CoA in the cytoplasm. 2-methylbutanoyl-CoA[acyl-carrier-protein] transferase (EC 2.3.1.180), encoded by Lysinibacillus_sphaericus_2362__.RAST.CDS.257 or Lysinibacillus_sphaericus_2362__.RAST.CDS.2027 or Lysinibacillus_sphaericus_2362__.RAST.CDS.2024.
- 12-methyl-tetra-decanoyl-ACP + CoA <-> acyl carrier protein + fa4coa,Anteiso-C15:0 CoA Anteisopentadecanoyl-CoA in the cytoplasm. 12-methyl-tetra-decanoyl-ACP[acyl-carrier-protein] transferase (EC 2.3.1.180), encoded by Lysinibacillus_sphaericus_2362__.RAST.CDS.2024 or Lysinibacillus_sphaericus_2362__.RAST.CDS.2027 or Lysinibacillus_sphaericus_2362__.RAST.CDS.257.
- acyl carrier protein + isobutyryl-CoA(4-) <-> 2-methylpropionyl-ACP,isobutyryl-ACP + CoA in the cytoplasm. 2-methylpropionyl-CoA[acyl-carrier-protein] transferase (EC 2.3.1.180), encoded by Lysinibacillus_sphaericus_2362__.RAST.CDS.2024 or Lysinibacillus_sphaericus_2362__.RAST.CDS.2027 or Lysinibacillus_sphaericus_2362__.RAST.CDS.257.
- 14-methyl-pentadecanoyl-ACP + CoA <-> acyl carrier protein + fa6coa,Iso-C16:0 CoA Isohexadecanoyl-CoA in the cytoplasm. 14-methyl-pentadecanoyl-ACP[acyl-carrier-protein] transferase (EC 2.3.1.180), encoded by Lysinibacillus_sphaericus_2362__.RAST.CDS.2024 or Lysinibacillus_sphaericus_2362__.RAST.CDS.2027 or Lysinibacillus_sphaericus_2362__.RAST.CDS.257.
- 15-methyl-hexa-decanoyl-ACP + CoA <-> acyl carrier protein + fa11coa, Iso-C17:0 CoA Isoheptadecanoyl-CoA in the cytoplasm. 15-methyl-hexa-decanoyl-ACP[acyl-carrier-protein] transferase (EC 2.3.1.180), encoded by Lysinibacillus_sphaericus_2362__.RAST.CDS.2024 or Lysinibacillus_sphaericus_2362__.RAST.CDS.2027 or Lysinibacillus_sphaericus_2362__.RAST.CDS.257.
- 13-methyl-tetra-decanoyl-ACP + CoA <-> acyl carrier protein + fa3coa,Iso-C15:0 CoA Isopentadecanoyl-CoA in the cytoplasm. 13-methyl-tetra-decanoyl-ACP[acyl-carrier-protein] transferase (EC 2.3.1.180), encoded by Lysinibacillus_sphaericus_2362__.RAST.CDS.2024 or Lysinibacillus_sphaericus_2362__.RAST.CDS.2027 or Lysinibacillus_sphaericus_2362__.RAST.CDS.257.
- 12-methyl-tridecanoyl-ACP + CoA <-> acyl carrier protein + fa1coa,Iso-C14:0 CoA Isotetradecanoyl-CoA in the cytoplasm. 12-methyl-tridecanoyl-ACP[acyl-carrier-protein] transferase (EC 2.3.1.180), encoded by Lysinibacillus_sphaericus_2362__.RAST.CDS.2027 or Lysinibacillus_sphaericus_2362__.RAST.CDS.2024 or Lysinibacillus_sphaericus_2362__.RAST.CDS.257.
- acyl carrier protein + Isovaleryl-CoA <-> 3-methylbutanoyl-ACP,isovaleryl-ACP + CoA in the cytoplasm. 3-methylbutanoyl-CoA[acyl-carrier-protein] transferase (EC 2.3.1.180), encoded by Lysinibacillus_sphaericus_2362__.RAST.CDS.257 or Lysinibacillus_sphaericus_2362__.RAST.CDS.2027 or Lysinibacillus_sphaericus_2362__.RAST.CDS.2024.
- CoA + Palmitoyl-ACP (n-C16:0ACP) <-> acyl carrier protein + Palmitoyl-CoA (n-C16:0CoA) in the cytoplasm. hexadecanoyl-ACP[acyl-carrier-protein] transferase (EC 2.3.1.180), encoded by Lysinibacillus_sphaericus_2362__.RAST.CDS.2027 or Lysinibacillus_sphaericus_2362__.RAST.CDS.2024 or Lysinibacillus_sphaericus_2362__.RAST.CDS.257.
- CoA + Octadecanoyl-ACP (n-C18:0ACP) <-> acyl carrier protein + Stearoyl-CoA (n-C18:0CoA) in the cytoplasm. stearyl-ACP[acyl-carrier-protein] transferase (EC 2.3.1.180), encoded by Lysinibacillus_sphaericus_2362__.RAST.CDS.257 or Lysinibacillus_sphaericus_2362__.RAST.CDS.2027 or Lysinibacillus_sphaericus_2362__.RAST.CDS.2024.
- CoA + Myristoyl-ACP (n-C14:0ACP) <-> acyl carrier protein + Tetradecanoyl-CoA (n-C14:0CoA) in the cytoplasm. tetradecanoyl-ACP[acyl-carrier-protein] transferase (EC 2.3.1.180), encoded by Lysinibacillus_sphaericus_2362__.RAST.CDS.257 or Lysinibacillus_sphaericus_2362__.RAST.CDS.2027 or Lysinibacillus_sphaericus_2362__.RAST.CDS.2024.
- 1-tetradecanoyl-sn-glycerol 3-phosphate + Tetradecanoyl-CoA (n-C14:0CoA) -> CoA + 1,2-ditetradecanoyl-sn-glycerol 3-phosphate in the cytoplasm. myristoyl-1-acylglycerol-3-phosphate O-acyltransferase (EC 2.3.1.51), encoded by Lysinibacillus_sphaericus_2362__.RAST.CDS.3603.
- CTP + H+ + 1,2-ditetradecanoyl-sn-glycerol 3-phosphate -> CDP-1,2-ditetradecanoylglycerol + Diphosphate in the cytoplasm. CDP-diacylglycerol synthetase (n-C14:0) (EC 2.7.7.41), encoded by Lysinibacillus_sphaericus_2362__.RAST.CDS.326.
- CDP-1,2-ditetradecanoylglycerol + Glycerol 3-phosphate -> CMP + H+ + Phosphatidylglycerophosphate (ditetradecanoyl, n-C14:0) in the cytoplasm. Phosphatidylglycerol synthase (n-C14:0) (EC 2.7.8.5), encoded by Lysinibacillus_sphaericus_2362__.RAST.CDS.364.
- CDP-1,2-ditetradecanoylglycerol + L-serine -> CMP + H+ + phosphatidylserine (ditetradecanoyl, n-C14:0) in the cytoplasm. Phosphatidylserine syntase (n-C14:0) (EC 2.7.8.8), encoded by Lysinibacillus_sphaericus_2362__.RAST.CDS.2570.
- H+ + phosphatidylserine (ditetradecanoyl, n-C14:0) -> CO2 + phosphatidylethanolamine (ditetradecanoyl, n-C14:0) in the cytoplasm. Phosphatidylserine decarboxylase (n-C14:0) (EC 4.1.1.65), encoded by Lysinibacillus_sphaericus_2362__.RAST.CDS.2569.
- 1-octadecanoyl-sn-glycerol 3-phosphate + Stearoyl-CoA (n-C18:0CoA) -> CoA + 1,2-dioctadecanoyl-sn-glycerol 3-phosphate in the cytoplasm. stearoyl-1-acylglycerol-3-phosphate O-acyltransferase (EC 2.3.1.51), encoded by Lysinibacillus_sphaericus_2362__.RAST.CDS.3603.
- CTP + H+ + 1,2-dioctadecanoyl-sn-glycerol 3-phosphate -> CDP-1,2-dioctadecanoylglycerol + Diphosphate in the cytoplasm. CDP-diacylglycerol synthetase (n-C18:0) (EC 2.7.7.41), encoded by Lysinibacillus_sphaericus_2362__.RAST.CDS.326.
- CDP-1,2-dioctadecanoylglycerol + Glycerol 3-phosphate -> CMP + H+ + Phosphatidylglycerophosphate (dioctadecanoyl, n-C18:0) in the cytoplasm. Phosphatidylglycerol synthase (n-C18:0) (EC 2.7.8.5), encoded by Lysinibacillus_sphaericus_2362__.RAST.CDS.364.
- H2O + Phosphatidylglycerophosphate (dioctadecanoyl, n-C18:0) -> Phosphatidylglycerol (dioctadecanoyl, n-C18:0) + phosphate in the cytoplasm. phosphatidylglycerol phosphate phosphatase (n-C18:0) (EC 3.1.3.27), no gene assigned.
- 2 Phosphatidylglycerol (dioctadecanoyl, n-C18:0) <-> cardiolipin (tetraoctadecanoyl, n-C18:0) + Glycerol in the cytoplasm. stearoyl-cardiolipin synthase (EC 2.7.8.-), encoded by Lysinibacillus_sphaericus_2362__.RAST.CDS.3529.
- 2 Phosphatidylglycerol (ditetradecanoyl, n-C14:0) <-> cardiolipin (tetratetradecanoyl, n-C14:0) + Glycerol in the cytoplasm. myristoyl-cardiolipin synthase (EC 2.7.8.-), encoded by Lysinibacillus_sphaericus_2362__.RAST.CDS.3529.
- 2 Phosphatidylglycerol (dihexadecanoyl, n-C16:0) <-> cardiolipin (tetrahexadecanoyl, n-C16:0) + Glycerol in the cytoplasm. palmitoyl-cardiolipin synthase (EC 2.7.8.-), encoded by Lysinibacillus_sphaericus_2362__.RAST.CDS.3529.
- 2 Phosphatidylglycerol (12-methyl-tetradecanoyl, anteiso-C15) <-> cardiolipin (12-methyl-tetradecanoyl, anteiso-C15) + Glycerol in the cytoplasm. anteisopentadecanoyl-cardiolipin synthase (EC 2.7.8.-), encoded by Lysinibacillus_sphaericus_2362__.RAST.CDS.3529.
- 2 Phosphatidylglycerol (14-methyl-hexadecanoyl, anteiso-C17) <-> cardiolipin (14-methyl-hexadecanoyl, anteiso-C17) + Glycerol in the cytoplasm. anteisoheptadecanoyl-cardiolipin synthase (EC 2.7.8.-), encoded by Lysinibacillus_sphaericus_2362__.RAST.CDS.3529.
- 2 Phosphatidylglycerol (12-methyltridecanoyl, iso-C14) <-> cardiolipin (12-methyl-tridecanoyl, iso-C14) + Glycerol in the cytoplasm. isotetradecanoyl-cardiolipin synthase (EC 2.7.8.-), encoded by Lysinibacillus_sphaericus_2362__.RAST.CDS.3529.
- 2 Phosphatidylglycerol (13-methyltetradecanoyl, iso-C15) <-> cardiolipin (13-methyl-tetradecanoyl, iso-C15) + Glycerol in the cytoplasm. isopentadecanoyl-cardiolipin synthase (EC 2.7.8.-), encoded by Lysinibacillus_sphaericus_2362__.RAST.CDS.3529.
- 2 Phosphatidylglycerol (14-methylpentadecanoyl, iso-C16) <-> cardiolipin (14-methyl-pentadecanoyl, iso-C16) + Glycerol in the cytoplasm. isohexadecanoyl-cardiolipin synthase (EC 2.7.8.-), encoded by Lysinibacillus_sphaericus_2362__.RAST.CDS.3529.
- 2 Phosphatidylglycerol (15-methyl-hexadecanoyl, iso-C17) <-> cardiolipin (15-methyl-hexadecanoyl, iso-C17) + Glycerol in the cytoplasm. isoheptadecanoyl-cardiolipin synthase (EC 2.7.8.-), encoded by Lysinibacillus_sphaericus_2362__.RAST.CDS.3529.
- ATP + Glycerol -> ADP + Glycerol 3-phosphate + H+ in the cytoplasm. Glycerol Kinase (EC 2.7.1.30), encoded by Lysinibacillus_sphaericus_2362__.RAST.CDS.3372 or Lysinibacillus_sphaericus_2362__.RAST.CDS.394.
- Dodecanoyl-ACP (n-C12:0ACP) + Glycerol 3-phosphate -> 1-acyl-sn-glycerol 3-phosphate(2-) + acyl carrier protein in the cytoplasm. glycerol-3-phosphate acyltransferase (C12:0) (EC 2.3.1.15), encoded by (Lysinibacillus_sphaericus_2362__.RAST.CDS.4296 or Lysinibacillus_sphaericus_2362__.RAST.CDS.1731) and Lysinibacillus_sphaericus_2362__.RAST.CDS.256.
- 1-acyl-sn-glycerol 3-phosphate(2-) + Dodecanoyl-ACP (n-C12:0ACP) -> acyl carrier protein + 1,2-didodecanoyl-sn-glycerol 3-phosphate in the cytoplasm. 1-tetradecanoyl-sn-glycerol 3-phosphate O-acyltransferase (n-C12:0) (EC 2.3.1.51), encoded by Lysinibacillus_sphaericus_2362__.RAST.CDS.3603.
- CTP + H+ + 1,2-didodecanoyl-sn-glycerol 3-phosphate -> CDP-1,2-didodecanoylglycerol + Diphosphate in the cytoplasm. CDP-diacylglycerol synthetase (n-C12:0) (EC 2.7.7.41), encoded by Lysinibacillus_sphaericus_2362__.RAST.CDS.326.
- CDP-1,2-didodecanoylglycerol + Glycerol 3-phosphate -> CMP + H+ + Phosphatidylglycerophosphate (didodecanoyl, n-C12:0) in the cytoplasm. Phosphatidylglycerol synthase (n-C12:0) (EC 2.7.8.5), encoded by Lysinibacillus_sphaericus_2362__.RAST.CDS.364.
- CDP-1,2-didodecanoylglycerol + L-serine -> CMP + H+ + phosphatidylserine (didodecanoyl, n-C12:0) in the cytoplasm. Phosphatidylserine syntase (n-C12:0) (EC 2.7.8.8), encoded by Lysinibacillus_sphaericus_2362__.RAST.CDS.2570.
- H+ + phosphatidylserine (didodecanoyl, n-C12:0) -> CO2 + phosphatidylethanolamine (didodecanoyl, n-C12:0) in the cytoplasm. Phosphatidylserine decarboxylase (n-C12:0) (EC 4.1.1.65), encoded by Lysinibacillus_sphaericus_2362__.RAST.CDS.2569.
- 1-acyl-sn-glycerol 3-phosphate(2-) + H2O -> laurate + Glycerol 3-phosphate + H+ in the cytoplasm. Lysophospholipase L1 (2-acylglycerophosphotidate, n-C12:0) (EC 3.1.1.5), encoded by Lysinibacillus_sphaericus_2362__.RAST.CDS.396 or Lysinibacillus_sphaericus_2362__.RAST.CDS.2952.
- Glycerol 3-phosphate + Myristoyl-ACP (n-C14:0ACP) -> 1-tetradecanoyl-sn-glycerol 3-phosphate + acyl carrier protein in the cytoplasm. glycerol-3-phosphate acyltransferase (C14:0) (EC 2.3.1.15), encoded by (Lysinibacillus_sphaericus_2362__.RAST.CDS.1731 or Lysinibacillus_sphaericus_2362__.RAST.CDS.4296) and Lysinibacillus_sphaericus_2362__.RAST.CDS.256.
- 1-tetradecanoyl-sn-glycerol 3-phosphate + Myristoyl-ACP (n-C14:0ACP) -> acyl carrier protein + 1,2-ditetradecanoyl-sn-glycerol 3-phosphate in the cytoplasm. 1-tetradecanoyl-sn-glycerol 3-phosphate O-acyltransferase (n-C14:0) (EC 2.3.1.51), encoded by Lysinibacillus_sphaericus_2362__.RAST.CDS.3603.
- 1-tetradecanoyl-sn-glycerol 3-phosphate + H2O -> Glycerol 3-phosphate + H+ + tetradecanoate (n-C14:0) in the cytoplasm. Lysophospholipase L1 (2-acylglycerophosphotidate, n-C14:0) (EC 3.1.1.5), encoded by Lysinibacillus_sphaericus_2362__.RAST.CDS.2952 or Lysinibacillus_sphaericus_2362__.RAST.CDS.396.
- Glycerol 3-phosphate + cis-tetradec-7-enoyl-[acyl-carrier protein] (n-C14:1) -> 1-tetradec-7-enoyl-sn-glycerol 3-phosphate + acyl carrier protein in the cytoplasm. glycerol-3-phosphate acyltransferase (C14:1) (EC 2.3.1.15), encoded by (Lysinibacillus_sphaericus_2362__.RAST.CDS.1731 or Lysinibacillus_sphaericus_2362__.RAST.CDS.4296) and Lysinibacillus_sphaericus_2362__.RAST.CDS.256.
- 1-tetradec-7-enoyl-sn-glycerol 3-phosphate + cis-tetradec-7-enoyl-[acyl-carrier protein] (n-C14:1) -> acyl carrier protein + 1,2-ditetradec-7-enoyl-sn-glycerol 3-phosphate in the cytoplasm. 1-tetradec-7-enoyl-sn-glycerol 3-phosphate O-acyltransferase (n-C14:1) (EC 2.3.1.51), encoded by Lysinibacillus_sphaericus_2362__.RAST.CDS.3603.
- CTP + H+ + 1,2-ditetradec-7-enoyl-sn-glycerol 3-phosphate -> CDP-1,2-ditetradec-7-enoylglycerol + Diphosphate in the cytoplasm. CDP-diacylglycerol synthetase (n-C14:1) (EC 2.7.7.41), encoded by Lysinibacillus_sphaericus_2362__.RAST.CDS.326.
- CDP-1,2-ditetradec-7-enoylglycerol + Glycerol 3-phosphate -> CMP + H+ + Phosphatidylglycerophosphate (ditetradec-7-enoyl, n-C14:1) in the cytoplasm. Phosphatidylglycerol synthase (n-C14:1) (EC 2.7.8.5), encoded by Lysinibacillus_sphaericus_2362__.RAST.CDS.364.
- CDP-1,2-ditetradec-7-enoylglycerol + L-serine -> CMP + H+ + phosphatidylserine (ditetradec-7-enoyl, n-C14:1) in the cytoplasm. Phosphatidylserine syntase (n-C14:1) (EC 2.7.8.8), encoded by Lysinibacillus_sphaericus_2362__.RAST.CDS.2570.
- H+ + phosphatidylserine (ditetradec-7-enoyl, n-C14:1) -> CO2 + phosphatidylethanolamine (ditetradec-7-enoyl, n-C14:1) in the cytoplasm. Phosphatidylserine decarboxylase (n-C14:1) (EC 4.1.1.65), encoded by Lysinibacillus_sphaericus_2362__.RAST.CDS.2569.
- 1-tetradec-7-enoyl-sn-glycerol 3-phosphate + H2O -> Glycerol 3-phosphate + H+ + tetradecenoate (n-C14:1) in the cytoplasm. Lysophospholipase L1 (2-acylglycerophosphotidate, n-C14:1) (EC 3.1.1.5), encoded by Lysinibacillus_sphaericus_2362__.RAST.CDS.2952 or Lysinibacillus_sphaericus_2362__.RAST.CDS.396.
- Glycerol 3-phosphate + Palmitoyl-ACP (n-C16:0ACP) -> 1-hexadecanoyl-sn-glycerol 3-phosphate + acyl carrier protein in the cytoplasm. glycerol-3-phosphate acyltransferase (C16:0) (EC 2.3.1.15), encoded by (Lysinibacillus_sphaericus_2362__.RAST.CDS.1731 or Lysinibacillus_sphaericus_2362__.RAST.CDS.4296) and Lysinibacillus_sphaericus_2362__.RAST.CDS.256.
- 1-hexadecanoyl-sn-glycerol 3-phosphate + Palmitoyl-CoA (n-C16:0CoA) -> CoA + 1,2-dihexadecanoyl-sn-glycerol 3-phosphate in the cytoplasm. palmitoyl-1-acylglycerol-3-phosphate O-acyltransferase (EC 2.3.1.51), encoded by Lysinibacillus_sphaericus_2362__.RAST.CDS.3603.
- CTP + H+ + 1,2-dihexadecanoyl-sn-glycerol 3-phosphate -> CDP-1,2-dihexadecanoylglycerol + Diphosphate in the cytoplasm. CDP-diacylglycerol synthetase (n-C16:0) (EC 2.7.7.41), encoded by Lysinibacillus_sphaericus_2362__.RAST.CDS.326.
- CDP-1,2-dihexadecanoylglycerol + Glycerol 3-phosphate -> CMP + H+ + Phosphatidylglycerophosphate (dihexadecanoyl, n-C16:0) in the cytoplasm. Phosphatidylglycerol synthase (n-C16:0) (EC 2.7.8.5), encoded by Lysinibacillus_sphaericus_2362__.RAST.CDS.364.
- CDP-1,2-dihexadecanoylglycerol + L-serine -> CMP + H+ + phosphatidylserine (dihexadecanoyl, n-C16:0) in the cytoplasm. Phosphatidylserine syntase (n-C16:0) (EC 2.7.8.8), encoded by Lysinibacillus_sphaericus_2362__.RAST.CDS.2570.
- H+ + phosphatidylserine (dihexadecanoyl, n-C16:0) -> CO2 + phosphatidylethanolamine (dihexadecanoyl, n-C16:0) in the cytoplasm. Phosphatidylserine decarboxylase (n-C16:0) (EC 4.1.1.65), encoded by Lysinibacillus_sphaericus_2362__.RAST.CDS.2569.
- 1-hexadecanoyl-sn-glycerol 3-phosphate + Palmitoyl-ACP (n-C16:0ACP) -> acyl carrier protein + 1,2-dihexadecanoyl-sn-glycerol 3-phosphate in the cytoplasm. 1-hexadecanoyl-sn-glycerol 3-phosphate O-acyltransferase (n-C16:0) (EC 2.3.1.51), encoded by Lysinibacillus_sphaericus_2362__.RAST.CDS.3603.
- 1-hexadecanoyl-sn-glycerol 3-phosphate + H2O -> Glycerol 3-phosphate + H+ + Hexadecanoate (n-C16:0) in the cytoplasm. Lysophospholipase L1 (2-acylglycerophosphotidate, n-C16:0) (EC 3.1.1.5), encoded by Lysinibacillus_sphaericus_2362__.RAST.CDS.2952 or Lysinibacillus_sphaericus_2362__.RAST.CDS.396.
- Glycerol 3-phosphate + cis-hexadec-9-enoyl-[acyl-carrier protein] (n-C16:1) -> 1-hexadec-9-enoyl-sn-glycerol 3-phosphate + acyl carrier protein in the cytoplasm. glycerol-3-phosphate acyltransferase (C16:1) (EC 2.3.1.15), encoded by (Lysinibacillus_sphaericus_2362__.RAST.CDS.4296 or Lysinibacillus_sphaericus_2362__.RAST.CDS.1731) and Lysinibacillus_sphaericus_2362__.RAST.CDS.256.
- 1-hexadec-9-enoyl-sn-glycerol 3-phosphate + cis-hexadec-9-enoyl-[acyl-carrier protein] (n-C16:1) -> acyl carrier protein + 1,2-dihexadec-9-enoyl-sn-glycerol 3-phosphate in the cytoplasm. 1-hexadec-7-enoyl-sn-glycerol 3-phosphate O-acyltransferase (n-C16:1) (EC 2.3.1.51), encoded by Lysinibacillus_sphaericus_2362__.RAST.CDS.3603.
- CTP + H+ + 1,2-dihexadec-9-enoyl-sn-glycerol 3-phosphate -> CDP-1,2-dihexadec-9-enoylglycerol + Diphosphate in the cytoplasm. CDP-diacylglycerol synthetase (n-C16:1) (EC 2.7.7.41), encoded by Lysinibacillus_sphaericus_2362__.RAST.CDS.326.
- CDP-1,2-dihexadec-9-enoylglycerol + Glycerol 3-phosphate -> CMP + H+ + Phosphatidylglycerophosphate (dihexadec-9-enoyl, n-C16:1) in the cytoplasm. Phosphatidylglycerol synthase (n-C16:1) (EC 2.7.8.5), encoded by Lysinibacillus_sphaericus_2362__.RAST.CDS.364.
- CDP-1,2-dihexadec-9-enoylglycerol + L-serine -> CMP + H+ + phosphatidylserine (dihexadec-9-enoyl, n-C16:1) in the cytoplasm. Phosphatidylserine syntase (n-C16:1) (EC 2.7.8.8), encoded by Lysinibacillus_sphaericus_2362__.RAST.CDS.2570.
- H+ + phosphatidylserine (dihexadec-9-enoyl, n-C16:1) -> CO2 + phosphatidylethanolamine (dihexadec-9enoyl, n-C16:1) in the cytoplasm. Phosphatidylserine decarboxylase (n-C16:1) (EC 4.1.1.65), encoded by Lysinibacillus_sphaericus_2362__.RAST.CDS.2569.
- 1-hexadec-9-enoyl-sn-glycerol 3-phosphate + H2O -> Glycerol 3-phosphate + H+ + Hexadecenoate (n-C16:1) in the cytoplasm. Lysophospholipase L1 (2-acylglycerophosphotidate, n-C16:1) (EC 3.1.1.5), encoded by Lysinibacillus_sphaericus_2362__.RAST.CDS.396 or Lysinibacillus_sphaericus_2362__.RAST.CDS.2952.
- Glycerol 3-phosphate + Octadecanoyl-ACP (n-C18:0ACP) -> 1-octadecanoyl-sn-glycerol 3-phosphate + acyl carrier protein in the cytoplasm. glycerol-3-phosphate acyltransferase (C18:0) (EC 2.3.1.15), encoded by (Lysinibacillus_sphaericus_2362__.RAST.CDS.1731 or Lysinibacillus_sphaericus_2362__.RAST.CDS.4296) and Lysinibacillus_sphaericus_2362__.RAST.CDS.256.
- 1-octadecanoyl-sn-glycerol 3-phosphate + Octadecanoyl-ACP (n-C18:0ACP) -> acyl carrier protein + 1,2-dioctadecanoyl-sn-glycerol 3-phosphate in the cytoplasm. 1-octadecanoyl-sn-glycerol 3-phosphate O-acyltransferase (n-C18:0) (EC 2.3.1.51), encoded by Lysinibacillus_sphaericus_2362__.RAST.CDS.3603.
- 1-octadecanoyl-sn-glycerol 3-phosphate + H2O -> Glycerol 3-phosphate + H+ + octadecanoate (n-C18:0) in the cytoplasm. Lysophospholipase L1 (2-acylglycerophosphotidate, n-C18:0) (EC 3.1.1.5), encoded by Lysinibacillus_sphaericus_2362__.RAST.CDS.2952 or Lysinibacillus_sphaericus_2362__.RAST.CDS.396.
- Glycerol 3-phosphate + cis-octadec-11-enoyl-[acyl-carrier protein] (n-C18:1) -> 1-octadec-11-enoyl-sn-glycerol 3-phosphate + acyl carrier protein in the cytoplasm. glycerol-3-phosphate acyltransferase (C18:1) (EC 2.3.1.15), encoded by Lysinibacillus_sphaericus_2362__.RAST.CDS.256 and (Lysinibacillus_sphaericus_2362__.RAST.CDS.1731 or Lysinibacillus_sphaericus_2362__.RAST.CDS.4296).
- 1-octadec-11-enoyl-sn-glycerol 3-phosphate + cis-octadec-11-enoyl-[acyl-carrier protein] (n-C18:1) -> acyl carrier protein + 1,2-dioctadec-11-enoyl-sn-glycerol 3-phosphate in the cytoplasm. 1-octadec-7-enoyl-sn-glycerol 3-phosphate O-acyltransferase (n-C18:1) (EC 2.3.1.51), encoded by Lysinibacillus_sphaericus_2362__.RAST.CDS.3603.
- CTP + H+ + 1,2-dioctadec-11-enoyl-sn-glycerol 3-phosphate -> CDP-1,2-dioctadec-11-enoylglycerol + Diphosphate in the cytoplasm. CDP-diacylglycerol synthetase (n-C18:1) (EC 2.7.7.41), encoded by Lysinibacillus_sphaericus_2362__.RAST.CDS.326.
- CDP-1,2-dioctadec-11-enoylglycerol + Glycerol 3-phosphate -> CMP + H+ + Phosphatidylglycerophosphate (dioctadec-11-enoyl, n-C18:1) in the cytoplasm. Phosphatidylglycerol synthase (n-C18:1) (EC 2.7.8.5), encoded by Lysinibacillus_sphaericus_2362__.RAST.CDS.364.
- CDP-1,2-dioctadec-11-enoylglycerol + L-serine -> CMP + H+ + phosphatidylserine (dioctadec-11-enoyl, n-C18:1) in the cytoplasm. Phosphatidylserine syntase (n-C18:1) (EC 2.7.8.8), encoded by Lysinibacillus_sphaericus_2362__.RAST.CDS.2570.
- H+ + phosphatidylserine (dioctadec-11-enoyl, n-C18:1) -> CO2 + phosphatidylethanolamine (dioctadec-11-enoyl, n-C18:1) in the cytoplasm. Phosphatidylserine decarboxylase (n-C18:1) (EC 4.1.1.65), encoded by Lysinibacillus_sphaericus_2362__.RAST.CDS.2569.
- 1-octadec-11-enoyl-sn-glycerol 3-phosphate + H2O -> Glycerol 3-phosphate + H+ + octadecenoate (n-C18:1) in the cytoplasm. Lysophospholipase L1 (2-acylglycerophosphotidate, n-C18:1) (EC 3.1.1.5), encoded by Lysinibacillus_sphaericus_2362__.RAST.CDS.2952 or Lysinibacillus_sphaericus_2362__.RAST.CDS.396.
- fa4coa,Anteiso-C15:0 CoA Anteisopentadecanoyl-CoA + Glycerol 3-phosphate + H+ -> 1-anteisopentadecanoyl-sn-glycerol 3-phosphate (12-methyl-tetradecanoyl, anteiso-C15) + CoA in the cytoplasm. anteisopentadecanoyl-glycerol-3-phosphate O-acyltransferase (EC 2.3.1.15), encoded by Lysinibacillus_sphaericus_2362__.RAST.CDS.256 and (Lysinibacillus_sphaericus_2362__.RAST.CDS.1731 or Lysinibacillus_sphaericus_2362__.RAST.CDS.4296).
- 1-anteisopentadecanoyl-sn-glycerol 3-phosphate (12-methyl-tetradecanoyl, anteiso-C15) + fa4coa,Anteiso-C15:0 CoA Anteisopentadecanoyl-CoA -> CoA + H+ + 1,2-dianteisopentadecanoyl-sn-glycerol 3-phosphate (12-methyl-tetradecanoyl, anteiso-C15) in the cytoplasm. anteisopentadecanoyl-1-acylglycerol-3-phosphate O-acyltransferase (EC 2.3.1.51), encoded by Lysinibacillus_sphaericus_2362__.RAST.CDS.3603.
- CTP + H+ + 1,2-dianteisopentadecanoyl-sn-glycerol 3-phosphate (12-methyl-tetradecanoyl, anteiso-C15) -> CDP-1,2-dianteisopentadecanoylglycerol (12-methyl-tetradecanoyl, anteiso-C15) + Diphosphate in the cytoplasm. anteisopentadecanoyl-phosphatidate cytidylyltransferase (EC 2.7.7.41), encoded by Lysinibacillus_sphaericus_2362__.RAST.CDS.326.
- CDP-1,2-dianteisopentadecanoylglycerol (12-methyl-tetradecanoyl, anteiso-C15) + Glycerol 3-phosphate -> CMP + H+ + Phosphatidylglycerophosphate (12-methyl-tetradecanoyl, anteiso-C15) in the cytoplasm. anteisopentadecanoyl-CDPdiacylglycerolsn-glycerol-3-phosphate 3-phosphatidyltransferase (EC 2.7.8.5), encoded by Lysinibacillus_sphaericus_2362__.RAST.CDS.364.
- CDP-1,2-dianteisopentadecanoylglycerol (12-methyl-tetradecanoyl, anteiso-C15) + L-serine -> CMP + H+ + Phosphatidylserine (12-methyl-tetradecanoyl, anteiso-C15) in the cytoplasm. anteisopentadecanoyl-CDPdiacylglycerol-serine O-phosphatidyltransferase (EC 2.7.8.8), encoded by Lysinibacillus_sphaericus_2362__.RAST.CDS.2570.
- H+ + Phosphatidylserine (12-methyl-tetradecanoyl, anteiso-C15) -> CO2 + Phosphatidylethanolamine (12-methyl-tetradecanoyl, anteiso-C15) in the cytoplasm. anteisopentadecanoyl-phosphatidylserine decarboxylase (EC 4.1.1.65), encoded by Lysinibacillus_sphaericus_2362__.RAST.CDS.2569.
- fa12coa,Anteiso-C17:0 CoA Anteisoheptadecanoyl-CoA + Glycerol 3-phosphate -> 1-anteisoheptadecanoyl-sn-glycerol 3-phosphate (14-methyl-hexadecanoyl, anteiso-C17) + CoA in the cytoplasm. anteisoheptadecanoyl-glycerol-3-phosphate O-acyltransferase (EC 2.3.1.15), encoded by (Lysinibacillus_sphaericus_2362__.RAST.CDS.1731 or Lysinibacillus_sphaericus_2362__.RAST.CDS.4296) and Lysinibacillus_sphaericus_2362__.RAST.CDS.256.
- 1-anteisoheptadecanoyl-sn-glycerol 3-phosphate (14-methyl-hexadecanoyl, anteiso-C17) + fa12coa,Anteiso-C17:0 CoA Anteisoheptadecanoyl-CoA -> CoA + 1,2-dianteisoheptadecanoyl-sn-glycerol 3-phosphate (14-methyl-hexadecanoyl, anteiso-C17) in the cytoplasm. anteisoheptadecanoyl-1-acylglycerol-3-phosphate O-acyltransferase (EC 2.3.1.51), encoded by Lysinibacillus_sphaericus_2362__.RAST.CDS.3603.
- CTP + H+ + 1,2-dianteisoheptadecanoyl-sn-glycerol 3-phosphate (14-methyl-hexadecanoyl, anteiso-C17) -> CDP-1,2-dianteisoheptadecanoylglycerol (14-methyl-hexadecanoyl, anteiso-C17) + Diphosphate in the cytoplasm. anteisoheptadecanoyl-phosphatidate cytidylyltransferase (EC 2.7.7.41), encoded by Lysinibacillus_sphaericus_2362__.RAST.CDS.326.
- CDP-1,2-dianteisoheptadecanoylglycerol (14-methyl-hexadecanoyl, anteiso-C17) + Glycerol 3-phosphate -> CMP + H+ + Phosphatidylglycerophosphate (14-methyl-hexadecanoyl, anteiso-C17) in the cytoplasm. anteisoheptadecanoyl-CDPdiacylglycerolsn-glycerol-3-phosphate 3-phosphatidyltransferase (EC 2.7.8.5), encoded by Lysinibacillus_sphaericus_2362__.RAST.CDS.364.
- H2O + Phosphatidylglycerophosphate (14-methyl-hexadecanoyl, anteiso-C17) -> Phosphatidylglycerol (14-methyl-hexadecanoyl, anteiso-C17) + phosphate in the cytoplasm. anteisoheptadecanoyl-Phosphatidylglycerophosphate phosphohydrolase (EC 3.1.3.27), no gene assigned.
- CDP-1,2-dianteisoheptadecanoylglycerol (14-methyl-hexadecanoyl, anteiso-C17) + L-serine -> CMP + H+ + Phosphatidylserine (14-methyl-hexadecanoyl, anteiso-C17) in the cytoplasm. anteisoheptadecanoyl-CDPdiacylglycerol-serine O-phosphatidyltransferase (EC 2.7.8.8), encoded by Lysinibacillus_sphaericus_2362__.RAST.CDS.2570.
- H+ + Phosphatidylserine (14-methyl-hexadecanoyl, anteiso-C17) -> CO2 + Phosphatidylethanolamine (14-methyl-hexadecanoyl, anteiso-C17) in the cytoplasm. anteisoheptadecanoyl-phosphatidylserine decarboxylase (EC 4.1.1.65), encoded by Lysinibacillus_sphaericus_2362__.RAST.CDS.2569.
- Glycerol 3-phosphate + H+ + fa1coa,Iso-C14:0 CoA Isotetradecanoyl-CoA -> 1-isotetradecanoyl-sn-glycerol 3-phosphate (12-methyl-tridecanoyl, iso-C14) + CoA in the cytoplasm. isotetradecanoyl-glycerol-3-phosphate O-acyltransferase (EC 2.3.1.15), encoded by (Lysinibacillus_sphaericus_2362__.RAST.CDS.4296 or Lysinibacillus_sphaericus_2362__.RAST.CDS.1731) and Lysinibacillus_sphaericus_2362__.RAST.CDS.256.